Organism: Sphingomonas jinjuensis. Proteins placed by automatic annotation (unreviewed entries).

Sub-pathway: L-glutamate and succinate from L-arginine
Step 2 of 5: N-succinylarginine dihydrolase (EC 3.5.3.23). Genes: astB (GGQ80_002180, A0A840F8G5)
  N(2)-succinyl-L-arginine + 2 H2O + 2 H(+) = N(2)-succinyl-L-ornithine + 2 NH4(+) + CO2 [RHEA:19533]

Pathway: L-arginine degradation via AST pathway (amino-acid degradation) in Sphingomonas jinjuensis.
